5-phospho-alpha-D-ribose 1-diphosphate biosynthesis in Hirondellea gigas

Class: Metabolic intermediate biosynthesis. Proteins placed by automatic annotation (unreviewed entries).

Sub-pathway: 5-phospho-alpha-D-ribose 1-diphosphate from D-ribose 5-phosphate (route I)
Step 1 of 1: ribose-phosphate diphosphokinase (EC 2.7.6.1). Genes: A0A2P2I229, A0A6A7FNR4
  D-ribose 5-phosphate + ATP = 5-phospho-alpha-D-ribose 1-diphosphate + AMP + H(+) [RHEA:15609]
